Aromatic Compound degradation in Psychroflexus salarius DSM 25661
Subsystem of EMBL GEMs Psychroflexus salarius DSM 25661, a genome-scale metabolic model of Psychroflexus salarius DSM 25661. It holds 8 reactions and 3 genes.
The model file names no subsystems; reactions are grouped by the subsystem or pathway that their identifiers have in BiGG, VMH, KEGG or MetaCyc, so a group may be only a fragment of its pathway.

- NAD+ + 3-Hydroxypimelyl-CoA <=> H+ + NADH + 3-Oxopimeloyl-CoA in the cytosol. 3-hydroxypimeloyl-CoA dehydrogenase (EC 1.1.1.35), encoded by WP_073193033.1.
- CoA + 3-Oxopimeloyl-CoA <=> Acetyl-CoA + 5 H+ + Glutaryl-CoA in the cytosol. Oxopimelylcoa:glutarylcoa acyltransferase (EC 2.3.1.16), encoded by WP_073192188.1.
- 3-Hydroxypimelyl-CoA => 4 H+ + 2 H2O + 6-oxocyclohex-1-ene-1-carboxyl-CoA in the cytosol. 6-oxo-cyclohex-1-ene-carbonyl-CoA hydrolase (EC 3.7.1.21), no gene assigned.
- NAD+ + 6-Hydroxycyclohex-1-ene-1-carboxyl-CoA <=> 5 H+ + NADH + 6-oxocyclohex-1-ene-1-carboxyl-CoA in the cytosol. 6-hydroxycyclohex-1-ene-1-carbonyl CoA dehydrogenase (EC 1.1.1.368), no gene assigned.
- 4 H+ + Succinyl-CoA + Benzoate <=> Succinate + Benzoyl-CoA in the cytosol. Succinyl:benzoate CoA transferase, encoded by WP_073191692.1.
- 6 H+ [periplasm] + Benzoyl-CoA [cytosol] + Ferredoxin (reduced form 4:2) [cytosol] <=> 4 H+ [cytosol] + Cyclohexa-1,5-dienecarbonyl-CoA [cytosol] + Ferredoxin (oxidized form 4:2) [cytosol]. BenzoylCoA reductase (Ech associated, periplasm) 6 protons, no gene assigned.
- H2O + Cyclohexa-1,5-dienecarbonyl-CoA <=> 6-Hydroxycyclohex-1-ene-1-carboxyl-CoA in the cytosol. Cyclohexa-1,5-dienecarbonyl-CoA hydro-lyase (EC 4.2.1.100), no gene assigned.
- 4-Hydroxybenzoate + Succinyl-CoA <=> Succinate + 4 hydroxybenoyl CoA in the cytosol. Succinyl:4-hydroxybenzoate CoA transferase, encoded by WP_073191692.1.

Genes: WP_073193033.1, WP_073192188.1, WP_073191692.1